Molybdopterin biosynthesis in Sanguibacter antarcticus

Class: Cofactor biosynthesis. Proteins placed by automatic annotation (unreviewed entries).

Member: molybdopterin molybdotransferase (EC 2.10.1.1). Genes: ATL42_0129 (A0A2A9DZT3), ATL42_2349 (A0A2A9E880)
  adenylyl-molybdopterin + molybdate = Mo-molybdopterin + AMP + H(+) [RHEA:35047]
Member: GTP 3',8-cyclase (EC 4.1.99.22). Genes: moaA (ATL42_1710, A0A2A9E4D9)
  GTP + AH2 + S-adenosyl-L-methionine = (8S)-3',8-cyclo-7,8-dihydroguanosine 5'-triphosphate + 5'-deoxyadenosine + L-methionine + A + H(+) [RHEA:49576]
Member: cyclic pyranopterin monophosphate synthase (EC 4.6.1.17). Genes: moaC (ATL42_1713, A0A2A9E5J0)
  (8S)-3',8-cyclo-7,8-dihydroguanosine 5'-triphosphate = cyclic pyranopterin phosphate + diphosphate [RHEA:49580]
